A KEGG organism pathway
Organism: Cercospora beticola (Eukaryotes > Fungi > Ascomycetes > Dothideomycetes)
Derived from the reference map by orthology, which does not show that the pathway is active here.

Interactions and regulation (reference wiring, genes placed by orthology):
- Key: -> activation, -| inhibition, => induced expression, =| repressed expression, --- binding, -+- dissociation, ..> indirect effect, -/- lost interaction, ... state change.
- CB0940_02246 [RAPTOR] --- CB0940_06424 [MTOR]
- CB0940_06424 [MTOR] --- CB0940_04864 [MLST8]
- the complex of CB0940_02246 [RAPTOR] + CB0940_06424 [MTOR] + CB0940_04864 [MLST8] -| the complex of CB0940_11285 [ULK2] + CB0940_00784 [ATG13] + CB0940_06302 [ATG11] + CB0940_09253 [ATG101] (phosphorylation)
- the complex of CB0940_02246 [RAPTOR] + CB0940_06424 [MTOR] + CB0940_04864 [MLST8] -> CB0940_06842 [IGBP1]
- CB0940_06842 [IGBP1] -> CB0940_06739 [PPP2C]
- CB0940_06739 [PPP2C] -| the complex of CB0940_11285 [ULK2] + CB0940_00784 [ATG13] + CB0940_06302 [ATG11] + CB0940_09253 [ATG101] (dephosphorylation)
- CB0940_11285 [ULK2] -> CB0940_00784 [ATG13]
- CB0940_00784 [ATG13] --- CB0940_09253 [ATG101]; CB0940_06302 [ATG11]
- CB0940_06302 [ATG11] --- CB0940_09253 [ATG101]
- CB0940_08329 [PIK3C3] -> 1-Phosphatidyl-D-myo-inositol (phosphorylation)
- CB0940_11119 [ATG5] --- CB0940_00060 [ATG12]/CB0940_01763 [ATG12]
- the complex of CB0940_00060 [ATG12]/CB0940_01763 [ATG12] + CB0940_11119 [ATG5] -> CB0940_03098 [GABARAP] (indirect effect)
- the complex of CB0940_00060 [ATG12]/CB0940_01763 [ATG12] + CB0940_11119 [ATG5] -> CB0940_08636 [ATG3]
- CB0940_08636 [ATG3] -> CB0940_03098 [GABARAP]
- CB0940_05368 [ATG4] -> CB0940_03098 [GABARAP]
- CB0940_05368 [ATG4] -| the complex of CB0940_03098 [GABARAP] + Phosphatidylethanolamine
- CB0940_10376 [ATG7] -> CB0940_00060 [ATG12]/CB0940_01763 [ATG12]; CB0940_03098 [GABARAP]

Genes:
- CB0940_02246: WD repeat-containing protein mip1 [K07204]
- CB0940_06424: Serine/threonine-protein kinase TOR2 [K07203; EC 2.7.11.1]
- CB0940_04864: Target of rapamycin complex subunit LST8 [K08266]
- CB0940_11285: Serine/threonine-protein kinase ATG1 [K08269; EC 2.7.11.1]
- CB0940_00784: Autophagy-related protein 13 [K08331]
- CB0940_09253: hypothetical protein [K19730]
- CB0940_06302: Autophagy-related protein 11 [K08330]
- CB0940_06842: hypotheticalsprotein [K17606]
- CB0940_06739: Serine/threonine-protein phosphatase PP2A catalytic subunit [K04382; EC 3.1.3.16]
- CB0940_10309: Autophagy-related protein 9 [K17907]
- CB0940_07925: Autophagy-related protein 2 [K17906]
- CB0940_06906: Autophagy-related protein 18 [K17908]
- CB0940_04486: Vacuolar protein sorting-associated protein atg6 [K08334]
- CB0940_08329: Phosphatidylinositol 3-kinase vps34 [K00914; EC 2.7.1.137]
- CB0940_07432: putative serine/threonine-protein kinase VPS15 [K08333; EC 2.7.11.1]
- CB0940_00060: Ubiquitin-like protein ATG12 [K08336]
- CB0940_01763: Ubiquitin-like protein ATG12 [K08336]
- CB0940_11119: Autophagy protein 5 [K08339]
- CB0940_10376: Ubiquitin-like modifier-activating enzyme atg7 [K08337]
- CB0940_08636: Autophagy-related protein 3 [K08343]
- CB0940_03098: Autophagy-related protein 8 [K08341]
- CB0940_05368: putative cysteine protease atg4 [K08342; EC 3.4.22.-]

The pathway described above: Autophagy - other - Cercospora beticola
KEGG pathway cbet04136
Class: Cellular Processes > Transport and catabolism

Autophagy is a degradative pathway for the removal of cytoplasmic materials in eukaryotic cells, and is characterized by the formation of a double-membrane structure called the autophagosome, either in a housekeeping capacity or during stress and senescence. The process of autophagy could be divided into several stages: induction, vesicle nucleation, elongation and closure, and fusion and digestion. Most essential autophagic machineries are conserved throughout eukaryotes (see map04140 for animals and map04138 for fungi). This map is for other eukaryotes including plants and protists, where autophagy related genes (ATGs) play similar roles in the life cycle. However, autophagy has been relatively less studied in lower eukaryotes.
